Organism: Acinetobacter beijerinckii CIP 110307. Proteins placed by automatic annotation (unreviewed entries).

Member: glycerol-3-phosphate dehydrogenase [NAD(P)(+)] (EC 1.1.1.94); glycerol-3-phosphate dehydrogenase (NAD(+)) (EC 1.1.1.8). Genes: gpsA (F933_00617, N9FT48)
  sn-glycerol 3-phosphate + NAD(+) = dihydroxyacetone phosphate + NADH + H(+) [RHEA:11092]
  sn-glycerol 3-phosphate + NADP(+) = dihydroxyacetone phosphate + NADPH + H(+) [RHEA:11096]

Pathway: glycerophospholipid metabolism (membrane lipid metabolism) in Acinetobacter beijerinckii CIP 110307.
